Organism: Physcomitrium patens
Source: MapMan bin assignment (PLAZA 5.0)

Genes assigned to this bin (3):
- LOC112277020 (ruBisCO large subunit-binding protein subunit alpha)
- LOC112285968 (ruBisCO large subunit-binding protein subunit alpha)
- LOC112295959 (ruBisCO large subunit-binding protein subunit alpha)

MapMan bin: Photosynthesis > photophosphorylation > chlororespiration > NADH dehydrogenase-like (NDH) complex > assembly and maintenance > Cpn60 chaperonin heterodimer > subunit alpha
Identifier: 1.1.8.1.6.2.1
Parent bin: Photosynthesis > photophosphorylation > chlororespiration > NADH dehydrogenase-like (NDH) complex > assembly and maintenance > Cpn60 chaperonin heterodimer
